Organism: Pelistega ratti. Proteins placed by automatic annotation (unreviewed entries).

Member: glycerol-3-phosphate dehydrogenase [NAD(P)(+)] (EC 1.1.1.94); glycerol-3-phosphate dehydrogenase (NAD(+)) (EC 1.1.1.8). Genes: gpsA (F9B74_06745, A0A6L9Y6L3)
  sn-glycerol 3-phosphate + NAD(+) = dihydroxyacetone phosphate + NADH + H(+) [RHEA:11092]
  sn-glycerol 3-phosphate + NADP(+) = dihydroxyacetone phosphate + NADPH + H(+) [RHEA:11096]

Pathway: glycerophospholipid metabolism (membrane lipid metabolism) in Pelistega ratti.
